Pathway: Porphyrin metabolism - Staphylococcus chromogenes
KEGG pathway schr00860
Organism: Staphylococcus chromogenes (Prokaryotes > Bacteria > Bacilli > Staphylococcus)
Projected from a reference pathway through KEGG orthologs, so not all of it need apply to this organism.
Class: Metabolism > Metabolism of cofactors and vitamins

## Siroheme biosynthesis, glutamyl-tRNA => siroheme (module M00846, complete in this genome)
1) L-Glutamyl-tRNA(Glu) => (S)-4-Amino-5-oxopentanoate. L-Glutamyl-tRNA(Glu) + NADPH + H+ <=> (S)-4-Amino-5-oxopentanoate + tRNA(Glu) + NADP+ (R04109, EC 1.2.1.70). Catalysed by glutamyl-tRNA reductase: DWB92_05775.
2) (S)-4-Amino-5-oxopentanoate => 5-Aminolevulinate. 5-Aminolevulinate <=> (S)-4-Amino-5-oxopentanoate (R02272, EC 5.4.3.8). Catalysed by glutamate-1-semialdehyde 2,1-aminomutase: DWB92_04430, hemL (DWB92_05800).
3) 5-Aminolevulinate => Porphobilinogen. 2 5-Aminolevulinate <=> Porphobilinogen + 2 H2O (R00036, EC 4.2.1.24). Catalysed by porphobilinogen synthase: DWB92_05795.
4) Porphobilinogen => Hydroxymethylbilane. 4 Porphobilinogen + H2O <=> Hydroxymethylbilane + 4 Ammonia (R00084, EC 2.5.1.61). Catalysed by hydroxymethylbilane synthase: DWB92_05785.
5) Hydroxymethylbilane => Uroporphyrinogen III. Hydroxymethylbilane <=> Uroporphyrinogen III + H2O (R03165, EC 4.2.1.75). Catalysed by uroporphyrinogen-III synthase: DWB92_05790.
6) Uroporphyrinogen III => Precorrin 2. 2 S-Adenosyl-L-methionine + Uroporphyrinogen III <=> 2 S-Adenosyl-L-homocysteine + Precorrin 2 (R03194, EC 2.1.1.107). Catalysed by uroporphyrin-III C-methyltransferase: cobA (DWB92_01525).
7) Precorrin 2 => Sirohydrochlorin. Precorrin 2 + NAD+ <=> Sirohydrochlorin + NADH + H+ (R03947, EC 1.3.1.76). Catalysed by precorrin-2 dehydrogenase: DWB92_02260.
8) Sirohydrochlorin => Siroheme. Siroheme + 2 H+ <=> Fe2+ + Sirohydrochlorin (R02864, EC 4.99.1.4). Catalysed by sirohydrochlorin ferrochelatase: DWB92_02255.

## Heme biosynthesis, bacteria, glutamyl-tRNA => coproporphyrin III => heme (module M00926, partly present)
1) L-Glutamyl-tRNA(Glu) => (S)-4-Amino-5-oxopentanoate. Reaction R04109 (DWB92_05775), as in step 1 of module M00846.
2) (S)-4-Amino-5-oxopentanoate => 5-Aminolevulinate. Reaction R02272 (DWB92_04430, hemL), as in step 2 of module M00846.
3) 5-Aminolevulinate => Porphobilinogen. Reaction R00036 (DWB92_05795), as in step 3 of module M00846.
4) Porphobilinogen => Hydroxymethylbilane. Reaction R00084 (DWB92_05785), as in step 4 of module M00846.
5) Hydroxymethylbilane => Uroporphyrinogen III. Reaction R03165 (DWB92_05790), as in step 5 of module M00846.
6) Uroporphyrinogen III => Coproporphyrinogen III. Uroporphyrinogen III <=> Coproporphyrinogen III + 4 CO2 (R03197, EC 4.1.1.37). Catalysed by uroporphyrinogen decarboxylase: DWB92_04805.
7) Coproporphyrinogen III => Coproporphyrin III. Reaction R04178. No gene is listed for this step.
8) Coproporphyrin III => Fe-coproporphyrin III. Fe-coproporphyrin III + 2 H+ <=> Coproporphyrin III + Fe2+ (R11329, EC 4.99.1.9). Catalysed by protoporphyrin/coproporphyrin ferrochelatase: hemH (DWB92_04810).
9) Fe-coproporphyrin III => Heme. Fe-coproporphyrin III + 2 Hydrogen peroxide <=> Heme + 2 CO2 + 4 H2O (R11522, EC 1.3.98.5). Catalysed by hydrogen peroxide-dependent heme synthase: DWB92_10855.

## Further reactions
- Protoporphyrin => Heme. Protoporphyrin + Fe2+ <=> Heme + 2 H+ (R00310, EC 4.98.1.1). Catalysed by protoporphyrin/coproporphyrin ferrochelatase: hemH.
- Uroporphyrinogen I => Coproporphyrinogen I. Uroporphyrinogen I <=> Coproporphyrinogen I + 4 CO2 (R04972, EC 4.1.1.37). Catalysed by uroporphyrinogen decarboxylase: DWB92_04805.
- Heme => 5-Oxo-delta-bilirubin + Fe2+. Heme + 5 Reduced acceptor + 4 Oxygen <=> 5-Oxo-delta-bilirubin + Fe2+ + Formaldehyde + 5 Acceptor + 4 H2O (R10468, EC 1.14.99.48). Catalysed by heme oxygenase (staphylobilin-producing): DWB92_11750.

## Modules complete in this genome
- Siroheme biosynthesis, glutamyl-tRNA => siroheme (M00846)
